Pyridoxal 5'-phosphate salvage in Sphingopyxis fribergensis

Class: Cofactor metabolism. Proteins placed by automatic annotation (unreviewed entries).

Sub-pathway: pyridoxal 5'-phosphate from pyridoxine 5'-phosphate
Step 1 of 1: pyridoxal 5'-phosphate synthase (EC 1.4.3.5). Genes: pdxH (SKP52_04965, A0A0A7PD29)
  pyridoxine 5'-phosphate + O2 = pyridoxal 5'-phosphate + H2O2 [RHEA:15149]
  pyridoxamine 5'-phosphate + O2 + H2O = pyridoxal 5'-phosphate + H2O2 + NH4(+) [RHEA:15817]
